Organism: Streptomyces olivoverticillatus. Proteins placed by automatic annotation (unreviewed entries).

Member: pyridoxal 5'-phosphate synthase (glutamine hydrolyzing) (EC 4.3.3.6). Genes: pdxS (FHS39_004188, A0A7W7LT46)
  aldehydo-D-ribose 5-phosphate + D-glyceraldehyde 3-phosphate + L-glutamine = pyridoxal 5'-phosphate + L-glutamate + phosphate + 3 H2O + H(+) [RHEA:31507]
Member: pyridoxal 5'-phosphate synthase (glutamine hydrolyzing) (EC 4.3.3.6); glutaminase (EC 3.5.1.2). Genes: pdxT (FHS39_004189, A0A7W7LRT0)
  aldehydo-D-ribose 5-phosphate + D-glyceraldehyde 3-phosphate + L-glutamine = pyridoxal 5'-phosphate + L-glutamate + phosphate + 3 H2O + H(+) [RHEA:31507]
  L-glutamine + H2O = L-glutamate + NH4(+) [RHEA:15889]

Pathway: pyridoxal 5'-phosphate biosynthesis (cofactor biosynthesis) in Streptomyces olivoverticillatus.
